Organism: Clostridium acidisoli DSM 12555. Proteins placed by automatic annotation (unreviewed entries).

Sub-pathway: (R)-pantoate from 3-methyl-2-oxobutanoate
Step 1 of 2: 3-methyl-2-oxobutanoate hydroxymethyltransferase (EC 2.1.2.11). Genes: panB (SAMN02745134_02592, A0A1W1XPP2)
  (6R)-5,10-methylene-5,6,7,8-tetrahydrofolate + 3-methyl-2-oxobutanoate + H2O = 2-dehydropantoate + (6S)-5,6,7,8-tetrahydrofolate [RHEA:11824]
Step 2 of 2: 2-dehydropantoate 2-reductase (EC 1.1.1.169). Genes: SAMN02745134_01232 (A0A1W1XBP0)
  (R)-pantoate + NADP(+) = 2-dehydropantoate + NADPH + H(+) [RHEA:16233]

Sub-pathway: beta-alanine from L-aspartate
Step 1 of 1: aspartate 1-decarboxylase (EC 4.1.1.11). Genes: panD (SAMN02745134_02590, A0A1W1XQN2)
  L-aspartate + H(+) = beta-alanine + CO2 [RHEA:19497]

Sub-pathway: (R)-pantothenate from (R)-pantoate and beta-alanine
Step 1 of 1: pantoate--beta-alanine ligase (AMP-forming) (EC 6.3.2.1). Genes: panC (SAMN02745134_02591, A0A1W1XPC7)
  (R)-pantoate + beta-alanine + ATP = (R)-pantothenate + AMP + diphosphate + H(+) [RHEA:10912]

Pathway: (R)-pantothenate biosynthesis (cofactor biosynthesis) in Clostridium acidisoli DSM 12555.
